L-methionine biosynthesis via de novo pathway in Ignatzschineria indica

Class: Amino-acid biosynthesis. Proteins placed by automatic annotation (unreviewed entries).

Sub-pathway: L-homoserine from L-aspartate
Step 1 of 3: aspartate kinase (EC 2.7.2.4). Genes: DC082_03900 (A0A2U2AN97)
  L-aspartate + ATP = 4-phospho-L-aspartate + ADP [RHEA:23776]
Step 2 of 3: aspartate-semialdehyde dehydrogenase (EC 1.2.1.11). Genes: asd (DC082_02370, A0A2U2AML8)
  L-aspartate 4-semialdehyde + phosphate + NADP(+) = 4-phospho-L-aspartate + NADPH + H(+) [RHEA:24284]
Step 3 of 3: homoserine dehydrogenase (EC 1.1.1.3). Genes: DC082_00635 (A0A2U2ALJ9)
  L-homoserine + NAD(+) = L-aspartate 4-semialdehyde + NADH + H(+) [RHEA:15757]

Sub-pathway: L-methionine from L-homocysteine (MetH route)
Step 1 of 1: methionine synthase (EC 2.1.1.13). Genes: DC082_09465 (A0A2U2AIB2)
  (6S)-5-methyl-5,6,7,8-tetrahydrofolate + L-homocysteine = (6S)-5,6,7,8-tetrahydrofolate + L-methionine [RHEA:11172]

Sub-pathway: O-acetyl-L-homoserine from L-homoserine
Step 1 of 1: homoserine O-acetyltransferase (EC 2.3.1.31). Genes: metAA (DC082_08670, A0A2U2AJ45)
  L-homoserine + acetyl-CoA = O-acetyl-L-homoserine + CoA [RHEA:13701]
